A KEGG organism pathway
Organism: Lentilactobacillus kefiri (Prokaryotes > Bacteria > Bacilli > Lentilactobacillus)
Derived from the reference map by orthology, which does not show that the pathway is active here.

Reaction sequence 1:
(1) Acetyl-[acyl-carrier protein] + Malonyl-[acyl-carrier protein] => Acetoacetyl-[acp]. Acetyl-[acyl-carrier protein] + Malonyl-[acyl-carrier protein] <=> Acetoacetyl-[acp] + CO2 + Acyl-carrier protein (R04355, EC 2.3.1.179). Catalysed by 3-oxoacyl-[acyl-carrier-protein] synthase II: fabF (DNL43_00770).
(2) Acetoacetyl-[acp] <=> (3R)-3-Hydroxybutanoyl-[acyl-carrier protein]. (3R)-3-Hydroxybutanoyl-[acyl-carrier protein] + NADP+ <=> Acetoacetyl-[acp] + NADPH + H+ (R04533, EC 1.1.1.100). Catalysed by 3-oxoacyl-[acyl-carrier protein] reductase: fabG (DNL43_00775).
(3) (3R)-3-Hydroxybutanoyl-[acyl-carrier protein] <=> But-2-enoyl-[acyl-carrier protein]. (3R)-3-Hydroxybutanoyl-[acyl-carrier protein] <=> But-2-enoyl-[acyl-carrier protein] + H2O (R04428, EC 4.2.1.59). Catalysed by 3-hydroxyacyl-[acyl-carrier-protein] dehydratase: DNL43_00760, fabZ (DNL43_00800).
(4) But-2-enoyl-[acyl-carrier protein] <=> Butyryl-[acp]. Butyryl-[acp] + NAD+ <=> But-2-enoyl-[acyl-carrier protein] + NADH + H+ (R04429, EC 1.3.1.9). Catalysed by enoyl-[acyl-carrier protein] reductase I: DNL43_00740. Alternatively: Butyryl-[acp] + NADP+ <=> But-2-enoyl-[acyl-carrier protein] + NADPH + H+ (R04430, EC 1.3.1.10). Catalysed by enoyl-[acyl-carrier protein] reductase I: DNL43_00740.
(5) Butyryl-[acp] + Malonyl-[acyl-carrier protein] => 3-Oxohexanoyl-[acp]. Butyryl-[acp] + Malonyl-[acyl-carrier protein] <=> 3-Oxohexanoyl-[acp] + CO2 + Acyl-carrier protein (R04952, EC 2.3.1.179). Catalysed by 3-oxoacyl-[acyl-carrier-protein] synthase II: fabF.
(6) 3-Oxohexanoyl-[acp] <=> (3R)-3-Hydroxyhexanoyl-[acyl-carrier protein]. (3R)-3-Hydroxyhexanoyl-[acyl-carrier protein] + NADP+ <=> 3-Oxohexanoyl-[acp] + NADPH + H+ (R04953, EC 1.1.1.100). Catalysed by 3-oxoacyl-[acyl-carrier protein] reductase: fabG.
(7) (3R)-3-Hydroxyhexanoyl-[acyl-carrier protein] <=> trans-Hex-2-enoyl-[acp]. (3R)-3-Hydroxyhexanoyl-[acyl-carrier protein] <=> trans-Hex-2-enoyl-[acp] + H2O (R04954, EC 4.2.1.59). Catalysed by 3-hydroxyacyl-[acyl-carrier-protein] dehydratase: DNL43_00760, fabZ.
(8) trans-Hex-2-enoyl-[acp] <=> Hexanoyl-[acp]. Hexanoyl-[acp] + NAD+ <=> trans-Hex-2-enoyl-[acp] + NADH + H+ (R04955, EC 1.3.1.9). Catalysed by enoyl-[acyl-carrier protein] reductase I: DNL43_00740. Alternatively: Hexanoyl-[acp] + NADP+ <=> trans-Hex-2-enoyl-[acp] + NADPH + H+ (R04956, EC 1.3.1.10). Catalysed by enoyl-[acyl-carrier protein] reductase I: DNL43_00740.
(9) Hexanoyl-[acp] + Malonyl-[acyl-carrier protein] => 3-Oxooctanoyl-[acp]. Hexanoyl-[acp] + Malonyl-[acyl-carrier protein] <=> 3-Oxooctanoyl-[acp] + CO2 + Acyl-carrier protein (R04957, EC 2.3.1.179). Catalysed by 3-oxoacyl-[acyl-carrier-protein] synthase II: fabF.
(10) 3-Oxooctanoyl-[acp] <=> (3R)-3-Hydroxyoctanoyl-[acyl-carrier protein]. (3R)-3-Hydroxyoctanoyl-[acyl-carrier protein] + NADP+ <=> 3-Oxooctanoyl-[acp] + NADPH + H+ (R04536, EC 1.1.1.100). Catalysed by 3-oxoacyl-[acyl-carrier protein] reductase: fabG.
(11) (3R)-3-Hydroxyoctanoyl-[acyl-carrier protein] <=> trans-Oct-2-enoyl-[acp]. (3R)-3-Hydroxyoctanoyl-[acyl-carrier protein] <=> trans-Oct-2-enoyl-[acp] + H2O (R04537, EC 4.2.1.59). Catalysed by 3-hydroxyacyl-[acyl-carrier-protein] dehydratase: DNL43_00760, fabZ.
(12) trans-Oct-2-enoyl-[acp] <=> Octanoyl-[acp]. Octanoyl-[acp] + NAD+ <=> trans-Oct-2-enoyl-[acp] + NADH + H+ (R04958, EC 1.3.1.9). Catalysed by enoyl-[acyl-carrier protein] reductase I: DNL43_00740. Alternatively: Octanoyl-[acp] + NADP+ <=> trans-Oct-2-enoyl-[acp] + NADPH + H+ (R04959, EC 1.3.1.10). Catalysed by enoyl-[acyl-carrier protein] reductase I: DNL43_00740.
(13) Octanoyl-[acp] + Malonyl-[acyl-carrier protein] => 3-Oxodecanoyl-[acp]. Octanoyl-[acp] + Malonyl-[acyl-carrier protein] <=> 3-Oxodecanoyl-[acp] + CO2 + Acyl-carrier protein (R04960, EC 2.3.1.179). Catalysed by 3-oxoacyl-[acyl-carrier-protein] synthase II: fabF.
(14) 3-Oxodecanoyl-[acp] <=> (3R)-3-Hydroxydecanoyl-[acyl-carrier protein]. (3R)-3-Hydroxydecanoyl-[acyl-carrier protein] + NADP+ <=> 3-Oxodecanoyl-[acp] + NADPH (R04534, EC 1.1.1.100). Catalysed by 3-oxoacyl-[acyl-carrier protein] reductase: fabG.
(15) (3R)-3-Hydroxydecanoyl-[acyl-carrier protein] <=> trans-Dec-2-enoyl-[acp]. (3R)-3-Hydroxydecanoyl-[acyl-carrier protein] <=> trans-Dec-2-enoyl-[acp] + H2O (R04535, EC 4.2.1.59). Catalysed by 3-hydroxyacyl-[acyl-carrier-protein] dehydratase: DNL43_00760, fabZ.
(16) trans-Dec-2-enoyl-[acp] <=> Decanoyl-[acp]. Decanoyl-[acp] + NAD+ <=> trans-Dec-2-enoyl-[acp] + NADH + H+ (R04961, EC 1.3.1.9). Catalysed by enoyl-[acyl-carrier protein] reductase I: DNL43_00740. Alternatively: Decanoyl-[acp] + NADP+ <=> trans-Dec-2-enoyl-[acp] + NADPH + H+ (R04962, EC 1.3.1.10). Catalysed by enoyl-[acyl-carrier protein] reductase I: DNL43_00740.
(17) Decanoyl-[acp] + Malonyl-[acyl-carrier protein] => 3-Oxododecanoyl-[acp]. Decanoyl-[acp] + Malonyl-[acyl-carrier protein] <=> 3-Oxododecanoyl-[acp] + CO2 + Acyl-carrier protein (R04963, EC 2.3.1.179). Catalysed by 3-oxoacyl-[acyl-carrier-protein] synthase II: fabF.
(18) 3-Oxododecanoyl-[acp] <=> (3R)-3-Hydroxydodecanoyl-[acyl-carrier protein]. (3R)-3-Hydroxydodecanoyl-[acyl-carrier protein] + NADP+ <=> 3-Oxododecanoyl-[acp] + NADPH + H+ (R04964, EC 1.1.1.100). Catalysed by 3-oxoacyl-[acyl-carrier protein] reductase: fabG.
(19) (3R)-3-Hydroxydodecanoyl-[acyl-carrier protein] <=> trans-Dodec-2-enoyl-[acp]. (3R)-3-Hydroxydodecanoyl-[acyl-carrier protein] <=> trans-Dodec-2-enoyl-[acp] + H2O (R04965, EC 4.2.1.59). Catalysed by 3-hydroxyacyl-[acyl-carrier-protein] dehydratase: DNL43_00760, fabZ.
(20) trans-Dodec-2-enoyl-[acp] <=> Dodecanoyl-[acyl-carrier protein]. Dodecanoyl-[acyl-carrier protein] + NAD+ <=> trans-Dodec-2-enoyl-[acp] + NADH + H+ (R04724, EC 1.3.1.9). Catalysed by enoyl-[acyl-carrier protein] reductase I: DNL43_00740. Alternatively: Dodecanoyl-[acyl-carrier protein] + NADP+ <=> trans-Dodec-2-enoyl-[acp] + NADPH + H+ (R04725, EC 1.3.1.10). Catalysed by enoyl-[acyl-carrier protein] reductase I: DNL43_00740.
(21) Dodecanoyl-[acyl-carrier protein] + Malonyl-[acyl-carrier protein] => 3-Oxotetradecanoyl-[acp]. Dodecanoyl-[acyl-carrier protein] + Malonyl-[acyl-carrier protein] <=> 3-Oxotetradecanoyl-[acp] + CO2 + Acyl-carrier protein (R04726, EC 2.3.1.179). Catalysed by 3-oxoacyl-[acyl-carrier-protein] synthase II: fabF.
(22) 3-Oxotetradecanoyl-[acp] <=> (3R)-3-Hydroxytetradecanoyl-[acyl-carrier protein]. (3R)-3-Hydroxytetradecanoyl-[acyl-carrier protein] + NADP+ <=> 3-Oxotetradecanoyl-[acp] + NADPH + H+ (R04566, EC 1.1.1.100). Catalysed by 3-oxoacyl-[acyl-carrier protein] reductase: fabG.
(23) (3R)-3-Hydroxytetradecanoyl-[acyl-carrier protein] <=> trans-Tetradec-2-enoyl-[acp]. (3R)-3-Hydroxytetradecanoyl-[acyl-carrier protein] <=> trans-Tetradec-2-enoyl-[acp] + H2O (R04568, EC 4.2.1.59). Catalysed by 3-hydroxyacyl-[acyl-carrier-protein] dehydratase: DNL43_00760, fabZ.
(24) trans-Tetradec-2-enoyl-[acp] <=> Tetradecanoyl-[acp]. Tetradecanoyl-[acp] + NAD+ <=> trans-Tetradec-2-enoyl-[acp] + NADH + H+ (R04966, EC 1.3.1.9). Catalysed by enoyl-[acyl-carrier protein] reductase I: DNL43_00740. Alternatively: Tetradecanoyl-[acp] + NADP+ <=> trans-Tetradec-2-enoyl-[acp] + NADPH + H+ (R04967, EC 1.3.1.10). Catalysed by enoyl-[acyl-carrier protein] reductase I: DNL43_00740.
(25) Tetradecanoyl-[acp] + Malonyl-[acyl-carrier protein] => 3-Oxohexadecanoyl-[acp]. Tetradecanoyl-[acp] + Malonyl-[acyl-carrier protein] <=> 3-Oxohexadecanoyl-[acp] + CO2 + Acyl-carrier protein (R04968, EC 2.3.1.179). Catalysed by 3-oxoacyl-[acyl-carrier-protein] synthase II: fabF.
(26) 3-Oxohexadecanoyl-[acp] <=> (3R)-3-Hydroxypalmitoyl-[acyl-carrier protein]. (3R)-3-Hydroxypalmitoyl-[acyl-carrier protein] + NADP+ <=> 3-Oxohexadecanoyl-[acp] + NADPH + H+ (R04543, EC 1.1.1.100). Catalysed by 3-oxoacyl-[acyl-carrier protein] reductase: fabG.
(27) (3R)-3-Hydroxypalmitoyl-[acyl-carrier protein] <=> trans-Hexadec-2-enoyl-[acp]. (3R)-3-Hydroxypalmitoyl-[acyl-carrier protein] <=> trans-Hexadec-2-enoyl-[acp] + H2O (R04544, EC 4.2.1.59). Catalysed by 3-hydroxyacyl-[acyl-carrier-protein] dehydratase: DNL43_00760, fabZ.
(28) trans-Hexadec-2-enoyl-[acp] <=> Hexadecanoyl-[acp]. Hexadecanoyl-[acp] + NAD+ <=> trans-Hexadec-2-enoyl-[acp] + NADH + H+ (R04969, EC 1.3.1.9). Catalysed by enoyl-[acyl-carrier protein] reductase I: DNL43_00740. Alternatively: Hexadecanoyl-[acp] + NADP+ <=> trans-Hexadec-2-enoyl-[acp] + NADPH + H+ (R04970, EC 1.3.1.10). Catalysed by enoyl-[acyl-carrier protein] reductase I: DNL43_00740.

Reaction sequence 2 (genes listed for only part of it):
(1) Acetyl-CoA <=> Malonyl-CoA. ATP + Acetyl-CoA + HCO3- <=> ADP + Orthophosphate + Malonyl-CoA (R00742, EC 6.4.1.2). Catalysed by acetyl-CoA carboxylase, biotin carboxylase subunit: accC (DNL43_00755); acetyl-CoA carboxylase carboxyl transferase subunit alpha: DNL43_00745; acetyl-CoA carboxylase carboxyl transferase subunit beta: DNL43_00750; acetyl-CoA carboxylase biotin carboxyl carrier protein: accB (DNL43_00765).
(2) Malonyl-CoA => Malonyl-[acyl-carrier protein]. Malonyl-CoA + Acyl-carrier protein <=> CoA + Malonyl-[acyl-carrier protein] (R01626, EC 2.3.1.39). Catalysed by [acyl-carrier-protein] S-malonyltransferase: DNL43_00780.
(3) From the substrate of step 1: Acetyl-CoA => Acetyl-[acyl-carrier protein]. Reaction R01624. No gene is listed for this step.
(4) Acetyl-[acyl-carrier protein] + Malonyl-[acyl-carrier protein] => Acetoacetyl-[acp]. Reaction R04355 (fabF), as in step 1 of reaction sequence 1.
  Alternative to steps 3-4: Acetyl-CoA + Malonyl-[acyl-carrier protein] => Acetoacetyl-[acp]. Acetyl-CoA + Malonyl-[acyl-carrier protein] <=> Acetoacetyl-[acp] + CoA + CO2 (R10707, EC 2.3.1.180). Catalysed by 3-oxoacyl-[acyl-carrier-protein] synthase III: DNL43_00790.

Further reactions:
  Acyl-[acyl-carrier protein] + Malonyl-[acyl-carrier protein] => 3-Oxoacyl-[acyl-carrier protein]. Acyl-[acyl-carrier protein] + Malonyl-[acyl-carrier protein] <=> 3-Oxoacyl-[acyl-carrier protein] + CO2 + Acyl-carrier protein (R02768, EC 2.3.1.179). Catalysed by 3-oxoacyl-[acyl-carrier-protein] synthase II: fabF.
  3-Oxoacyl-[acyl-carrier protein] <=> (3R)-3-Hydroxyacyl-[acyl-carrier protein]. (3R)-3-Hydroxyacyl-[acyl-carrier protein] + NADP+ <=> 3-Oxoacyl-[acyl-carrier protein] + NADPH + H+ (R02767, EC 1.1.1.100). Catalysed by 3-oxoacyl-[acyl-carrier protein] reductase: fabG.
  (3R)-3-Hydroxyacyl-[acyl-carrier protein] <=> trans-2,3-Dehydroacyl-[acyl-carrier protein]. (3R)-3-Hydroxyacyl-[acyl-carrier protein] <=> trans-2,3-Dehydroacyl-[acyl-carrier protein] + H2O (R10208, EC 4.2.1.59). Catalysed by 3-hydroxyacyl-[acyl-carrier-protein] dehydratase: DNL43_00760, fabZ.
  trans-2,3-Dehydroacyl-[acyl-carrier protein] <=> Acyl-[acyl-carrier protein]. Acyl-[acyl-carrier protein] + NAD+ <=> trans-2,3-Dehydroacyl-[acyl-carrier protein] + NADH + H+ (R01403, EC 1.3.1.9). Catalysed by enoyl-[acyl-carrier protein] reductase I: DNL43_00740.
  trans-2,3-Dehydroacyl-[acyl-carrier protein] <=> Acyl-[acyl-carrier protein]. Acyl-[acyl-carrier protein] + NADP+ <=> trans-2,3-Dehydroacyl-[acyl-carrier protein] + NADPH + H+ (R01404, EC 1.3.1.10). Catalysed by enoyl-[acyl-carrier protein] reductase I: DNL43_00740.
  Hexadecanoyl-[acp] + Malonyl-[acyl-carrier protein] => 3-Oxostearoyl-[acp]. Hexadecanoyl-[acp] + Malonyl-[acyl-carrier protein] <=> 3-Oxostearoyl-[acp] + Acyl-carrier protein + CO2 (R07762, EC 2.3.1.179). Catalysed by 3-oxoacyl-[acyl-carrier-protein] synthase II: fabF.
  3-Oxostearoyl-[acp] <=> (3R)-3-Hydroxyoctadecanoyl-[acyl-carrier protein]. 3-Oxostearoyl-[acp] + NADPH + H+ <=> (3R)-3-Hydroxyoctadecanoyl-[acyl-carrier protein] + NADP+ (R07763, EC 1.1.1.100). Catalysed by 3-oxoacyl-[acyl-carrier protein] reductase: fabG.
  (3R)-3-Hydroxyoctadecanoyl-[acyl-carrier protein] <=> (2E)-Octadecenoyl-[acp]. (3R)-3-Hydroxyoctadecanoyl-[acyl-carrier protein] <=> (2E)-Octadecenoyl-[acp] + H2O (R07764, EC 2.3.1.-, 4.2.1.-). Catalysed by 3-hydroxyacyl-[acyl-carrier-protein] dehydratase: DNL43_00760, fabZ.
  (2E)-Octadecenoyl-[acp] <=> Octadecanoyl-[acyl-carrier protein]. (2E)-Octadecenoyl-[acp] + NADH + H+ <=> Octadecanoyl-[acyl-carrier protein] + NAD+ (R07765, EC 1.3.1.9). Catalysed by enoyl-[acyl-carrier protein] reductase I: DNL43_00740.

Other genes on the map:
  DNL43_00785: acyl carrier protein [K02078]
  acpP (DNL43_10105): acyl carrier protein [K02078]

Name of this pathway: Fatty acid biosynthesis - Lentilactobacillus kefiri
KEGG pathway lkf00061
Class: Metabolism > Lipid metabolism

Modules complete in this genome:
  Fatty acid biosynthesis, initiation (M00082)
  Fatty acid biosynthesis, elongation (M00083)
